Molybdopterin biosynthesis in Kalmanozyma brasiliensis GHG001

Class: Cofactor biosynthesis. Proteins placed by automatic annotation (unreviewed entries).

Member: molybdopterin molybdotransferase (EC 2.10.1.1); molybdopterin adenylyltransferase (EC 2.7.7.75). Genes: PSEUBRA_SCAF25g01019 (V5EWR8)
  adenylyl-molybdopterin + molybdate = Mo-molybdopterin + AMP + H(+) [RHEA:35047]
  molybdopterin + ATP + H(+) = adenylyl-molybdopterin + diphosphate [RHEA:31331]
Member: cyclic pyranopterin monophosphate synthase (EC 4.6.1.17). Genes: PSEUBRA_SCAF1g00191 (V5F0A3)
  (8S)-3',8-cyclo-7,8-dihydroguanosine 5'-triphosphate = cyclic pyranopterin phosphate + diphosphate [RHEA:49580]
Other members. Genes: PSEUBRA_SCAF21g03430 (V5E9Z4)
